One subsystem of EMBL GEMs Pacificimonas flava JLT2012, a genome-scale metabolic model of Pacificimonas flava JLT2012: 17 reactions and 4 genes.
The model file names no subsystems; reactions are grouped by the subsystem or pathway that their identifiers have in BiGG, VMH, KEGG or MetaCyc, so a group may be only a fragment of its pathway.

- 3-Methylbutanoic acid [extracellular space] <=> 3-Methylbutanoic acid [periplasm]. 3-methylbutanoic acid transport via diffusion (extracellular to periplasm), encoded by WP_088712086.1.
- Arsenate [extracellular space] <=> Arsenate [periplasm]. Arsenate transporter (extracellular to periplasm), encoded by WP_088712086.1.
- Benzaldehyde [periplasm] <=> Benzaldehyde [extracellular space]. Benzaldehyde transport via diffusion (Extra-organism to periplasm), encoded by WP_088712086.1.
- Benzoate [extracellular space] <=> Benzoate [periplasm]. Benzoate transport via diffusion (extracellular to periplasm), encoded by WP_088712086.1.
- Catechol [extracellular space] <=> Catechol [periplasm]. Catechol transport via diffusion  extracellular to periplasm, no gene assigned.
- Coniferol [extracellular space] <=> Coniferol [periplasm]. Conyferyl alcohol transport via diffusion  extracellular to periplasm, no gene assigned.
- Fe-enterobactin [extracellular space] + H+ [periplasm] => H+ [cytosol] + Fe-enterobactin [periplasm]. Fe-enterobactin transport via ton system (extracellular), no gene assigned.
- Guanine [extracellular space] <=> Guanine [periplasm]. Guanine transport via diffusion (extracellular to periplasm), encoded by WP_088712086.1.
- 4-Hydroxyphenylacetate [extracellular space] <=> 4-Hydroxyphenylacetate [periplasm]. 4-hydroxyphenylacetate transport via diffusion (extracellular to periplasm), no gene assigned.
- Isobutyrate [extracellular space] <=> Isobutyrate [periplasm]. Isobutyrate transport via diffusion (extracellular to periplasm), encoded by WP_088712086.1.
- H+ [periplasm] + Salmochelin-S4-Fe-III [extracellular space] => H+ [cytosol] + Salmochelin-S4-Fe-III [periplasm]. Salmochelin S4 Fe III transport via ton system extracellular, no gene assigned.
- Toluene [extracellular space] <=> Toluene [periplasm]. Toluene  outer membrane porin transport, encoded by WP_088712086.1.
- Vanillin [extracellular space] <=> Vanillin [periplasm]. Vanillin transport via diffusion  extracellular to periplasm, no gene assigned.
- Novobiocin [extracellular space] <=> Novobiocin [periplasm]. Novobiocin transport via diffusion (extracellular to periplasm), spontaneous (no gene).
- H+ [periplasm] + Novobiocin [periplasm] => H+ [cytosol] + Novobiocin [extracellular space]. Novobiocin transport via TolC system, encoded by WP_088713091.1 and WP_088713723.1 and WP_088713724.1.
- Rifampin [extracellular space] <=> Rifampin [periplasm]. Rifampin transport via diffusion (extracellular to periplasm), spontaneous (no gene).
- H+ [periplasm] + Rifampin [periplasm] => H+ [cytosol] + Rifampin [extracellular space]. Rifampin transport via TolC system, encoded by WP_088713091.1 and WP_088713723.1 and WP_088713724.1.

Genes: WP_088712086.1, WP_088713091.1, WP_088713723.1, WP_088713724.1

Subsystem: Transport, Outer Membrane